EMBL GEMs Roseospirillum parvum 930I: Transport
Organism: Roseospirillum parvum 930I
37 reactions and 59 genes.
The model file names no subsystems; reactions are grouped by the subsystem or pathway that their identifiers have in BiGG, VMH, KEGG or MetaCyc, so a group may be only a fragment of its pathway.

- 4-Hydroxy-L-threonine [extracellular space] <=> 4-Hydroxy-L-threonine [periplasm]. 4-hydroxy-L-threonine transport, encoded by WP_092614483.1.
- ATP [cytosol] + H2O [cytosol] + L-Alanine [extracellular space] => ADP [cytosol] + L-Alanine [cytosol] + H+ [cytosol] + Phosphate [cytosol]. L-alanine transport via ABC system, encoded by (WP_092614082.1 and WP_092614746.1 and WP_092616120.1 and WP_092617630.1 and WP_092620756.1) or (WP_092616117.1 and WP_092616497.1 and WP_092620956.1 and WP_092620965.1 and WP_092621094.1).
- Beta-Alanine [extracellular space] + H+ [extracellular space] => Beta-Alanine [cytosol] + H+ [cytosol]. Beta Alanine transport in via proton symport, no gene assigned.
- ATP [cytosol] + Cadmium [cytosol] + H2O [cytosol] => ADP [cytosol] + H+ [cytosol] + Phosphate [cytosol] + Cadmium [extracellular space]. Cadmium transport out via ABC system (EC 3.6.3.46), encoded by WP_092614540.1.
- Citrate [extracellular space] + H+ [extracellular space] + Nickel [extracellular space] => Citrate [cytosol] + H+ [cytosol] + Nickel [cytosol]. Citrate transport in via Ni complex, no gene assigned.
- Co2+ [cytosol] <=> Co2+ [extracellular space]. Cobalt (Co+2) transport via diffusion (extracellular to cytoplasm), no gene assigned.
- H+ [extracellular space] + Chromate [cytosol] => H+ [cytosol] + Chromate [extracellular space]. Chromate transport out via proton antiport, encoded by WP_092620185.1.
- ATP [cytosol] + Cu2+ [cytosol] + H2O [cytosol] => ADP [cytosol] + H+ [cytosol] + Phosphate [cytosol] + Cu2+ [extracellular space]. Copper export via ATPase (EC 3.6.3.4), encoded by WP_092617766.1.
- Cytidine [extracellular space] + H+ [extracellular space] => Cytidine [cytosol] + H+ [cytosol]. Cytidine transport in via proton symport, encoded by WP_092614116.1.
- Dodecanoate (n-C12:0) [periplasm] + H+ [periplasm] => Dodecanoate (n-C12:0) [cytosol] + H+ [cytosol]. Dodecanoate transport via proton symport, encoded by WP_092615270.1.
- 1-deoxy-D-xylulose [extracellular space] <=> 1-deoxy-D-xylulose [periplasm]. 1-deoxy-d-xyluose transport, encoded by WP_092614483.1.
- ATP [cytosol] + H2O [cytosol] + Fe2+ [extracellular space] => ADP [cytosol] + Fe2+ [cytosol] + H+ [cytosol] + Phosphate [cytosol]. Iron (II) transport via ABC system, encoded by WP_092621092.1 or (WP_092613900.1 and WP_092617213.1) or (WP_092621092.1 and WP_092621106.1).
- ATP [cytosol] + H2O [cytosol] + Fe3+ [extracellular space] => ADP [cytosol] + Fe3+ [cytosol] + H+ [cytosol] + Phosphate [cytosol]. Iron (III) transport via ABC system (EC 3.6.3.30), encoded by WP_092613900.1 and WP_092617213.1.
- Phosphoenolpyruvate [cytosol] + D-Fructose [extracellular space] => D-Fructose 1-phosphate [cytosol] + Pyruvate [cytosol]. D-fructose transport via PEP:Pyr PTS, encoded by WP_092619044.1.
- Phosphoenolpyruvate [cytosol] + Galactitol [extracellular space] => Galactitol 1-phosphate [cytosol] + Pyruvate [cytosol]. Galactitol transport via PEP:Pyr PTS, no gene assigned.
- ATP [cytosol] + H2O [cytosol] + Glycine [periplasm] => ADP [cytosol] + Glycine [cytosol] + H+ [cytosol] + Phosphate [cytosol]. Glycine transport via ABC system, encoded by WP_092618977.1 and WP_092618981.1 and WP_092618984.1 and WP_092618987.1.
- ATP [cytosol] + H2O [cytosol] + Glycine betaine [extracellular space] => ADP [cytosol] + Glycine betaine [cytosol] + H+ [cytosol] + Phosphate [cytosol]. Glycine betaine transport via ABC system, encoded by WP_092614761.1 and WP_092619347.1 and WP_092619735.1.
- Glycine betaine [extracellular space] + H+ [extracellular space] <=> Glycine betaine [cytosol] + H+ [cytosol]. Glycine betaine transport via proton symport, reversible, encoded by WP_092619180.1.
- ATP [cytosol] + H2O [cytosol] + Glycerol 3-phosphate [extracellular space] => ADP [cytosol] + Glycerol 3-phosphate [cytosol] + H+ [cytosol] + Phosphate [cytosol]. Sn-Glycerol 3-phosphate transport via ABC system (EC 3.6.3.20), encoded by WP_092613942.1 and WP_092613943.1 and WP_092613944.1.
- H+ [periplasm] + Hexadecanoate (n-C16:0) [periplasm] => H+ [cytosol] + Hexadecanoate (n-C16:0) [cytosol]. Hexadecanoate transport via proton symport, encoded by WP_092617834.1.
- ATP [cytosol] + H2O [cytosol] + L-Isoleucine [extracellular space] => ADP [cytosol] + H+ [cytosol] + L-Isoleucine [cytosol] + Phosphate [cytosol]. L-isoleucine transport via ABC system, encoded by (WP_092614082.1 and WP_092614746.1 and WP_092616120.1 and WP_092617630.1 and WP_092620756.1) or (WP_092616117.1 and WP_092616497.1 and WP_092620956.1 and WP_092620965.1 and WP_092621094.1).
- ATP [cytosol] + H2O [cytosol] + L-Leucine [extracellular space] => ADP [cytosol] + H+ [cytosol] + L-Leucine [cytosol] + Phosphate [cytosol]. L-leucine transport via ABC system, encoded by (WP_092614082.1 and WP_092614746.1 and WP_092616120.1 and WP_092617630.1 and WP_092620756.1) or (WP_092616117.1 and WP_092616497.1 and WP_092620956.1 and WP_092620965.1 and WP_092621094.1).
- L-Lysine [cytosol] + H+ [extracellular space] => H+ [cytosol] + L-Lysine [extracellular space]. L lysine transport out via proton antiport reversible, encoded by WP_092614504.1.
- ATP [cytosol] + H2O [cytosol] + Maltoheptaose [extracellular space] => ADP [cytosol] + H+ [cytosol] + Maltoheptaose [cytosol] + Phosphate [cytosol]. MALTHPabc, no gene assigned.
- Magnesium [extracellular space] => Magnesium [cytosol]. Magnesium transport in/out via permease (no H+), encoded by WP_092616217.1.
- Sodium [cytosol] + 2 H+ [extracellular space] => 2 H+ [cytosol] + Sodium [extracellular space]. Sodium proton antiporter (H:NA is 2), encoded by WP_092621835.1.
- H+ [periplasm] + Ammonium [periplasm] => H+ [cytosol] + Ammonium [cytosol]. Ammonia ireversible transport (periplasm), encoded by WP_092615431.1 or WP_092615718.1 or WP_092615841.1.
- H+ [periplasm] + Octadecanoate (n-C18:0) [periplasm] => H+ [cytosol] + Octadecanoate (n-C18:0) [cytosol]. Octadecanoate transport via proton symport, encoded by WP_092616705.1.
- H+ [periplasm] + Octadecenoate (n-C18:1) [periplasm] => H+ [cytosol] + Octadecenoate (n-C18:1) [cytosol]. Octadecenoate transport via proton symport, encoded by WP_092616705.1.
- ATP [cytosol] + H2O [cytosol] + Phosphate [extracellular space] => ADP [cytosol] + H+ [cytosol] + 2 Phosphate [cytosol]. Phosphate transport via ABC system (EC 3.6.3.27), encoded by WP_092616530.1 or (WP_092616323.1 and WP_092616326.1 and WP_092616330.1 and WP_092616530.1).
- ATP [cytosol] + H2O [cytosol] + L-Proline [extracellular space] => ADP [cytosol] + H+ [cytosol] + Phosphate [cytosol] + L-Proline [cytosol]. L-proline transport via ABC system, encoded by (WP_092614761.1 and WP_092619347.1 and WP_092619735.1) or (WP_092614899.1 and WP_092614902.1 and WP_092615262.1).
- ATP [cytosol] + H2O [cytosol] + Putrescine [extracellular space] => ADP [cytosol] + H+ [cytosol] + Phosphate [cytosol] + Putrescine [cytosol]. Putrescine transport via ABC system (EC 3.6.3.31), encoded by WP_092618740.1 and WP_092618743.1 and WP_092618746.1 and WP_092619128.1.
- 3 H+ [cytosol] + NAD+ [cytosol] + Ferredoxin (reduced form 4:2) [cytosol] => NADH [cytosol] + 2 H+ [extracellular space] + Ferredoxin (oxidized form 4:2) [cytosol]. Ferredoxin:NAD oxidoreductase ( 2 protons traslocation), encoded by WP_092618142.1 and WP_092618145.1 and WP_092618147.1 and WP_092618149.1 and WP_092618151.1 and WP_092618153.1.
- H+ [extracellular space] + Sulfate [extracellular space] => H+ [cytosol] + Sulfate [cytosol]. Sulfate transport in via proton symport, encoded by WP_092617512.1 or WP_092621103.1.
- H+ [extracellular space] + Thymidine [extracellular space] => H+ [cytosol] + Thymidine [cytosol]. Thymidine transport in via proton symport, encoded by WP_092614116.1.
- H+ [periplasm] + Tetradecanoate (n-C14:0) [periplasm] => H+ [cytosol] + Tetradecanoate (n-C14:0) [cytosol]. Tetradecanoate transport via proton symport, encoded by WP_092615270.1.
- ATP [cytosol] + H2O [cytosol] + L-Valine [extracellular space] => ADP [cytosol] + H+ [cytosol] + Phosphate [cytosol] + L-Valine [cytosol]. L-valine transport via ABC system, encoded by (WP_092614082.1 and WP_092614746.1 and WP_092616120.1 and WP_092617630.1 and WP_092620756.1) or (WP_092616117.1 and WP_092616497.1 and WP_092620956.1 and WP_092620965.1 and WP_092621094.1).